Organism: Elaeis guineensis
Source: OilpalmCyc enzyme list, placed on PMN pathways by enzyme name (computationally predicted pathway/genome database)

Reactions in order:
1. gibberellin A12 + 2-oxoglutarate + dioxygen => gibberellin A15 (open lactone form) + succinate + CO2 (EC 1.14.11)
   no enzyme is linked to this step in the database
2. gibberellin A15 (open lactone form) + dioxygen + 2-oxoglutarate => gibberellin A24 + H2O + CO2 + succinate (EC 1.14.11)
   no enzyme is linked to this step in the database
3. gibberellin A24 + dioxygen + 2-oxoglutarate => H+ + gibberellin A9 + 2 CO2 + succinate (EC 1.14.11)
   enzyme: (gibberellin-24), 2-oxoglutarate:oxygen oxidoreductase, encoded by p5.00_sc00008_p0036, p5.00_sc00208_p0003, p5.00_sc00018_p0042, p5.00_sc00375_p0022
4. gibberellin A9 + 2-oxoglutarate + dioxygen => gibberellin A4 + succinate + CO2 (EC 1.14.11)
   no enzyme is linked to this step in the database
5. gibberellin A24 + 2-oxoglutarate + dioxygen => H+ + gibberellin A25 + CO2 + succinate (EC 1.14.11)
   no enzyme is linked to this step in the database
   follows step 2
6. gibberellin A25 + 2-oxoglutarate + dioxygen => gibberellin A13 + succinate + CO2 (EC 1.14.11)
   no enzyme is linked to this step in the database
7. gibberellin A24 + 2-oxoglutarate + dioxygen => gibberellin A36 + succinate + CO2 (EC 1.14.11)
   no enzyme is linked to this step in the database
   follows step 2

Genes (4): p5.00_sc00008_p0036, p5.00_sc00208_p0003, p5.00_sc00018_p0042, p5.00_sc00375_p0022

This is the pathway gibberellin biosynthesis I (non C-3, non C-13 hydroxylation)

Identifier: PWY-5070
Synonyms: gibberellin biosynthesis I (late C-3 hydroxylation); gibberellin biosynthesis I (late C-13 hydroxylation)
Pathway class: Gibberellin biosynthesis
Linked pathways: gibberellin A12 -> gibberellin A12 biosynthesis
Evidence in the reference record: experimental
References: PMID 5638147, 11986764, 15075394

Summary (from the reference record of this pathway):
General Information: At the time of this review, 136 fully characterized gibberellins (starting with GA1 [PMID 5638147]) have been identified in more than a hundred vascular plant species, seven bacteria and seven fungi [PMID 11986764]. Of these gibberellins only a few have biological activity. Many of the GAs identified early in the history of the discovery of these hormones are the ones which possess the highest biological activity. These include GA1, GA3, GA4, GA5, GA6 and GA7. GA1 is the most active GA for stem elongation in Zea mays and Pisum sativum, while GA4 is the most active GA in Cucurbitaceae and in Arabidopsis thaliana. GA3 (gibberellic acid), on the other hand, has been identified in more than 40 plants and is the major GA in the fungus Gibberella fujikuroi. GA3 is used commercially to promote seed germination, stem elongation and fruit growth. In Lolium, GA5 and GA6 have been shown to enhance flowering, whilst GA1 and GA4 enhanced stem elongation [PMID 12475622]. Gibberellins are diterpenes which, in higher plants, are synthesized in the plastids from glyceraldehyde-3-phosphate and pyruvate via the isopentenyl diphosphate (IPP). They all have either 19 or 20 carbon units grouped into either four or five ring systems (see C20 skeleton and C19 skeleton, respectively). The fifth ring is a lactone ring. GAs containing a tetracyclic ent-gibberellane structure (C20 skeleton) are called C20-GAs, whereas GAs containing a pentacyclic 20-nor-ent-gibberellane structure (C19 skeleton) are called C19-GAs. C20-GAs do not usually have biological activity but can be metabolized to active C19-GAs (note that not all C19-GAs are bioactive). Gibberellins are believed to be synthesized in young tissues of the shoot and also the developing seed. It is uncertain whether young root tissues also produce gibberellins. There is also some evidence that leaves may be the source of some biosynthesis. Active gibberellins show many physiological effects, each depending on the type of gibberellin present as well as the species of plant. Some of the physiological processes stimulated by gibberellins are: i) stimulation of stem elongation by stimulating cell division and elongation, ii) stimulation of bolting/flowering in response to long days, iii) interruption of seed dormancy in plants requiring stratification or light to induce germination, iv) stimulation of enzyme production (α-amylases) in germinating cereal grains for mobilization of seed reserves, v) induction of maleness in dioecious flowers (sex expression), vi) parthenocarpic (seedless) fruit development, and vii) delay of senescence in leaves and citrus fruits. Certain commercial chemicals which are used to stunt growth do so in part because they block the synthesis of gibberellins. Some of these chemicals are phosphon D, amo-1618, cycocel, ancymidol and paclobutrazol (more inhibitors of GA biosynthesis can be found in ). During active growth, the plant will maintain giberellin homeostasis by metabolizing most gibberellins by rapid hydroxylation to inactive conjugates. Active gibberellin A3 is degraded much slower which helps to explain the symptoms observed in the disease bakanae caused by the rice pathogen Gibberella fujikuroi. This pathogen produces large amounts of GA3 which it secretes. Inactive conjugates might be stored or translocated via the phloem and xylem before their release (activation) at the proper time and in the proper tissue. This Pathways: GA12, the first true gibberellin is synthesized in plastids (see gibberellin A12 biosynthesis). It is then further oxidized in the cytosol to a wide range of gibberellins. Depending on the sequence of hydroxylation at the 3β- and 13-positions, parallel pathways branch from GA12 to the C19-GAs, the number and prevalence of these branch pathways varying from species to species. The presence of the non 3, 13-hydroxylation branch pathway (also known as late 3, 13-hydroxylation), a pathway originating from GA12 and leading to the hydroxylated C19 GA4 has been demonstrated in many species including rice, wheat and Arabidopsis thaliana [PMID 15075394, 16160850, 2236013]. Enzymes: The reactions of this pathway are catalyzed by 2-oxoglutarate-dependent dioxygenases. The first enzyme, gibberellin 20-oxidase, catalyzes the removal of C-20, thereby forming the C19-skeleton in GA4. This enzyme performs the sequential oxidation of C-20 to the alcohol and aldehyde, followed by the removal of the C atom through formation of the 4, 10-lactone ring. The alcohol intermediate (GA15) must be in its open lactone form (free alcohol) to be catalyzed by the enzyme. It is however extracted from plants in its closed δ-lactone form (gibberellin A15 (closed lactone form)) which is no longer oxidized by GA20-oxidases. Although it is not certain whether this form occurs naturally in planta or is an artifact of the extraction procedure, it is interesting to note that spinach cell-free extracts contain an enzyme able to catalyze the conversion of the δ-lactone form to its free alcohol form. Additional oxidation reactions leading to the formation of growth-active GAs such as GA4 are performed by gibberellin 3-oxidases which, depending on the species, are varyingly regiospecific.
